Gut microbiome atlas model msp_2054: Glycerolipid metabolism
Organism: unclassified Ruminococcaceae (metagenomic species pangenome msp_2054)
5 reactions.
The model file names no subsystems; reactions are grouped by the subsystem or pathway that their identifiers have in BiGG, VMH, KEGG or MetaCyc, so a group may be only a fragment of its pathway.

1. Glycerol:NAD+ oxidoreductase, EC 1.1.1.1, 1.1.1.2, 1.1.1.21, 1.1.1.72
   NADH + H+ + D-Glyceraldehyde -> NAD + Glycerol  (cytosol)

2. Glycerol:NADP+ oxidoreductase, EC 1.1.1.1, 1.1.1.2, 1.1.1.21, 1.1.1.72
   NADPH + H+ + D-Glyceraldehyde -> NADP + Glycerol  (cytosol)

3. ATP:1,2-diacylglycerol 3-phosphotransferase, EC 2.7.1.107
   ATP + 1,2-Diacyl-sn-glycerol -> ADP + 1,2-diacyl-sn-glycerol 3-phosphate  (cytosol)

4. UDPglucose:1,2-diacylglycerol 3-D-glucosyltransferase, EC 2.4.1.157
   UDP-glucose + 1,2-Diacyl-sn-glycerol <-> UDP + Glcbeta1->3acyl2Gro  (cytosol)

5. Diglucosyl diacylglycerol synthase, EC 2.4.1.-
   UDP-glucose + Glcbeta1->3acyl2Gro <-> UDP + Diglucosyl-diacylglycerol  (cytosol)